N(7)-methylguanine-tRNA biosynthesis in Oppiella nova

Class: tRNA modification. Proteins placed by automatic annotation (unreviewed entries).

Member: tRNA (guanine(46)-N(7))-methyltransferase (EC 2.1.1.33). Genes: ONB1V03_LOCUS3026 (A0A7R9QEJ7)
  guanosine(46) in tRNA + S-adenosyl-L-methionine = N(7)-methylguanosine(46) in tRNA + S-adenosyl-L-homocysteine [RHEA:42708]
